Glycosaminoglycan degradation - Stylophora pistillata (Smooth Cauliflower Coral)
KEGG pathway spis00531
Organism: Stylophora pistillata (Smooth Cauliflower Coral) (Eukaryotes > Animals > other Eumetazoa > Cnidarians)
Genes are placed on KEGG's reference pathway by orthology. The organism may not use every step.
Class: Metabolism > Glycan biosynthesis and metabolism

Keratan sulfate degradation (module M00079, complete in this genome):
(1) Keratan sulfate => (Gal)2 (GlcNAc)2 (S)3. Reaction R07805. No gene is listed for this step.
(2) (Gal)2 (GlcNAc)2 (S)3 => (Gal)2 (GlcNAc)2 (S)2. G01945 + H2O <=> G01977 + Sulfate (R07806, EC 3.1.6.4). Catalysed by N-acetylgalactosamine-6-sulfatase: 111325693.
(3) (Gal)2 (GlcNAc)2 (S)2 => (Gal)1 (GlcNAc)2 (S)2. G01977 + H2O <=> G13073 + D-Galactose (R07807, EC 3.2.1.23). Catalysed by beta-galactosidase: 111336425.
(4) (Gal)1 (GlcNAc)2 (S)2 => (Gal)1 (GlcNAc)2 (S)1. G13073 + H2O <=> G13074 + Sulfate (R07808, EC 3.1.6.14). Catalysed by N-acetylglucosamine-6-sulfatase: 111338464.
(5) (Gal)1 (GlcNAc)2 (S)1 => (Gal)1 (GlcNAc)1 (S)1. G13074 + H2O <=> G01391 + N-Acetyl-D-glucosamine (R07809, EC 3.2.1.52). Catalysed by hexosaminidase: 111336383, 111336384, 111336390, 111336392, 111331719, 111331721, 111335655.
  Alternative to steps 4-5: (Gal)1 (GlcNAc)2 (S)2 => (Gal)1 (GlcNAc)1 (S)1. G13073 + H2O <=> G01391 + N-Acetyl-D-glucosamine 6-sulfate (R07810, EC 3.2.1.52). Catalysed by hexosaminidase: 111336383, 111336384, 111336390, 111336392, 111331719, 111331721, 111335655.

Dermatan sulfate degradation (module M00076, complete in this genome):
(1) Dermatan sulfate => (GalNAc)2 (GlcA)1 (LIdoA)1 (S)3. Reaction R07820. No gene is listed for this step.
(2) (GalNAc)2 (GlcA)1 (LIdoA)1 (S)3 => (GalNAc)2 (GlcA)1 (LIdoA)1 (S)2. G13041 + H2O <=> G13042 + Sulfate (R07821, EC 3.1.6.13). Catalysed by iduronate 2-sulfatase: 111326384.
(3) (GalNAc)2 (GlcA)1 (LIdoA)1 (S)2 => (GalNAc)2 (GlcA)1 (S)2. G13042 + H2O <=> G12336 + L-Iduronic acid (R07822, EC 3.2.1.76). Catalysed by L-iduronidase: 111321885.
(4) (GalNAc)2 (GlcA)1 (S)2 => (GalNAc)2 (GlcA)1 (S)1. G12336 + H2O <=> G13043 + Sulfate (R07823, EC 3.1.6.12). Catalysed by arylsulfatase B: 111333997, 111321416, 111342241, 111320759, 111338690, 111331497, 111322000, 111342786, 111322101, 111333830.
(5) (GalNAc)2 (GlcA)1 (S)1 => DWA-2. G13043 + H2O <=> DWA-2 + N-Acetylgalactosamine (R07824, EC 3.2.1.35). Catalysed by hyaluronoglucosaminidase: 111329380, 111326369, 111318943.

Heparan sulfate degradation (module M00078, partly present):
(1) Heparan sulfate <=> (GlcA)2 (GlcN)1 (GlcNAc)1 (LIdoA)1 (S)4. Heparan sulfate + H2O <=> Heparan sulfate + G13034 (R07811, EC 3.2.1.166). Catalysed by heparanase: 111340113, 111329059.
(2) (GlcA)2 (GlcN)1 (GlcNAc)1 (LIdoA)1 (S)4 => (GlcA)2 (GlcN)1 (GlcNAc)1 (LIdoA)1 (S)3. G13034 + H2O <=> G13035 + Sulfate (R07812, EC 3.1.6.13). Catalysed by iduronate 2-sulfatase: 111326384.
(3) (GlcA)2 (GlcN)1 (GlcNAc)1 (LIdoA)1 (S)3 => (GlcA)2 (GlcN)1 (GlcNAc)1 (S)3. G13035 + H2O <=> G13036 + L-Iduronic acid (R07813, EC 3.2.1.76). Catalysed by L-iduronidase: 111321885.
(4) (GlcA)2 (GlcN)1 (GlcNAc)1 (S)3 => (GlcA)2 (GlcN)1 (GlcNAc)1 (S)2. G13036 + H2O <=> G13037 + Sulfate (R07814, EC 3.10.1.1). Catalysed by N-sulfoglucosamine sulfohydrolase: 111338001, 111327167.
(5) (GlcA)2 (GlcN)1 (GlcNAc)1 (S)2 => (GlcA)2 (GlcNAc)2 (S)2. Acetyl-CoA + G13037 <=> CoA + G13038 (R07815, EC 2.3.1.78). Catalysed by heparan-alpha-glucosaminide N-acetyltransferase: 111332767, 111332777.
(6) (GlcA)2 (GlcNAc)2 (S)2 => (GlcA)2 (GlcNAc)1 (S)2. Reaction R07816. No gene is listed for this step.
(7) (GlcA)2 (GlcNAc)1 (S)2 => (GlcA)2 (GlcNAc)1 (S)1. Reaction R07817. No gene is listed for this step.
(8) (GlcA)2 (GlcNAc)1 (S)1 => (GlcA)1 (GlcNAc)1 (S)1. G13040 + H2O <=> G09660 + D-Glucuronate (R07818, EC 3.2.1.31). Catalysed by beta-glucuronidase: 111339083, 111339084, 111345370.
(9) (GlcA)1 (GlcNAc)1 (S)1 => (GlcA)1 (GlcNAc)1. G09660 + H2O <=> G02632 + Sulfate (R07819, EC 3.1.6.14). Catalysed by N-acetylglucosamine-6-sulfatase: 111338464.

Further reactions:
  (GalNAc)2 (GlcA)1 (S)2 => DWA-2. G12336 + H2O <=> DWA-2 + N-Acetylgalactosamine 4-sulfate (R07825, EC 3.2.1.35). Catalysed by hyaluronoglucosaminidase: 111329380, 111326369, 111318943.
  Hyaluronic acid => (GlcA)2 (GlcNAc)2. Hyaluronic acid + H2O <=> Hyaluronic acid + G00526 (R10905, EC 3.2.1.35). Catalysed by hyaluronoglucosaminidase: 111329380, 111326369, 111318943.
  (GlcA)2 (GlcNAc)2 => (GlcA)1 (GlcNAc)2. G00526 + H2O <=> G00711 + D-Glucuronate (R10830, EC 3.2.1.31). Catalysed by beta-glucuronidase: 111339083, 111339084, 111345370.

Modules complete in this genome:
  Dermatan sulfate degradation (M00076)
  Chondroitin sulfate degradation (M00077)
  Keratan sulfate degradation (M00079)
